# Vesicle trafficking > post-Golgi trafficking > vesicle tethering > HOPS/CORVET tethering complexes > component VPS33

Organism: Salvia bowleyana
Source: MapMan bin assignment (PLAZA 5.0)

Genes assigned to this bin (2):
- SalBow4G2572
- SalBow4G2353

Identifier: 22.3.4.9.4
Parent bin: Vesicle trafficking > post-Golgi trafficking > vesicle tethering > HOPS/CORVET tethering complexes
